Organism: Solanum tuberosum
Source: MapMan bin assignment (Mercator4 v7, UniTato)

Genes assigned to this bin (1):
- Soltu.DM.01G035650

MapMan bin: RNA biosynthesis > DNA-binding transcriptional regulation > helix-turn-helix DNA-binding domain > TRIHELIX family > transcription factor
Identifier: 14.5.3.7.8
Parent bin: RNA biosynthesis > DNA-binding transcriptional regulation > helix-turn-helix DNA-binding domain > TRIHELIX family
